Max
Organism: Mus musculus (translated from human by orthology)
Evidence: text mining, prediction, high-throughput screens or automatic expansion of pathway diagrams; not curated as such by hand
Identifier: P28574
Protein name: Protein max

Text-mined or predicted regulation:
1. Csnk1e acts on Max [NetworKIN; PMID 17570479]
2. Fyn (Tyrosine-protein kinase Fyn) acts on Max [NetworKIN; PMID 17570479]
3. Myc (Myc proto-oncogene protein) induces transcription of Max [ExTRI; PMID 10508165, 1406956, 15665468, 17341548, 22384171, 8385351, 8521822, 8649388]
4. Max (Protein max) induces transcription of Max [ENCODE-proximal, ExTRI; PMID 18314492, 23671190, 8385351, 8521822, 8649388]
5. Mxd1 induces transcription of Max [ExTRI; PMID 8637719, 8649388]
6. Mnt (Max-binding protein MNT) induces transcription of Max [ExTRI; PMID 23860446]
7. Mxi1 (Max-interacting protein 1) induces transcription of Max [ExTRI; PMID 8637719]
8. Zbtb16 induces transcription of Max [ExTRI; PMID 9710634]
9. Transcription factors without a cited paper, each regulates transcription of Max: Ctcf, E2f4, Esr1, Ets1, Fos, Foxa1, Gata3, Hnf4a, Mitf, Runx1, Spi1, Stat1, Tal1, Tfap2c [PAZAR, DoRothEA confidence D]; Irf2 [ARACNe-GTEx, ReMap, DoRothEA confidence C]; Six5, Usf1 [ENCODE-proximal]; Usf2 [HOCOMOCO, JASPAR, ReMap, DoRothEA confidence C]; Zbtb11 [ReMap, DoRothEA confidence D]
10. Phosphorylation at Ser2 by Csnk1e [KEA; PMID 17570479]
11. Phosphorylation at Tyr123 by Fyn [KEA; PMID 17570479]